Central Metabolism in Chitinophaga niabensis DSM 24787
Subsystem of EMBL GEMs Chitinophaga niabensis DSM 24787, a genome-scale metabolic model of Chitinophaga niabensis DSM 24787. It holds 6 reactions and 13 genes.
The model file names no subsystems; reactions are grouped by the subsystem or pathway that their identifiers have in BiGG, VMH, KEGG or MetaCyc, so a group may be only a fragment of its pathway.

1. Glycerol-3-phosphate dehydrogenase (FAD), EC 1.1.99.5
   FAD + Glycerol 3-phosphate -> Dihydroxyacetone phosphate + FADH2  (cytosol)
   Genes: WP_074240046.1

2. Gamma-hydroxybutyrate dehydrogenase (NADPH), EC 1.1.1.-, 1.1.1.
   H+ + NADPH + Succinic semialdehyde <-> Gamma-hydroxybutyrate + NADP+  (cytosol)
   Genes: WP_074240779.1

3. Isobutyryl-CoA mutase, EC 5.4.99.13
   Butanoyl-CoA <-> Isobutyryl-CoA  (cytosol)
   Genes: WP_074239492.1 and WP_074241004.1

4. Inositol 2-dehydrogenase, EC 1.1.1.18
   Myo-Inositol + NAD+ -> H+ + NADH + 2-Inosose  (cytosol)
   Genes: WP_074238018.1 or WP_074238115.1 or WP_074241536.1 or WP_084185421.1

5. 3-oxoacid CoA-transferase (Succinyl-CoA: acetoacetate), EC 2.8.3.5
   Acetoacetate + Succinyl-CoA -> Acetoacetyl-CoA + Succinate  (cytosol)
   Genes: WP_074240300.1 or WP_074240301.1 or (WP_074240300.1 and WP_074240301.1)

6. Fumarate reductase / succinate dehydrogenase (irreversible) (periplasmic, membrane potential dissipating)
   Menaquinone 8 [cytosol] + Succinate [cytosol] + 2 H+ [periplasm] -> Fumarate [cytosol] + 2 H+ [cytosol] + Menaquinol 8 [cytosol]
   Genes: WP_074242935.1 and WP_074242936.1 and WP_074242937.1

Genes: WP_074242935.1, WP_074242936.1, WP_074242937.1, WP_074240046.1, WP_074240779.1, WP_074239492.1, WP_074241004.1, WP_074238018.1, WP_074238115.1, WP_074241536.1, WP_084185421.1, WP_074240300.1, WP_074240301.1